GPC3
Organism: Sus scrofa

Ligands in cell-cell communication lists:
FAT1: listed by ConnectomeDB2025; inferred from the human pair; PMID 33420124
IHH: listed by ConnectomeDB2025; inferred from the human pair; PMID 23665349
LRRTM4: listed by ConnectomeDB2025; inferred from the human pair; PMID 23911103
WNT3A: listed by ConnectomeDB2025; inferred from the human pair; PMID 30963603